Organism: Petunia axillaris
Source: MapMan bin assignment (PLAZA 5.0)

Genes assigned to this bin (3):
- Peaxi162Scf00082g00223
- Peaxi162Scf00420g00945
- Peaxi162Scf00689g00546

MapMan bin: Protein translocation > nucleus > nucleocytoplasmic transport > cargo receptor activities > transport karyopherin (TNPO3)
Identifier: 23.5.1.2.15
Parent bin: Protein translocation > nucleus > nucleocytoplasmic transport > cargo receptor activities
